Protoporphyrin-IX biosynthesis in Massilia oculi

Class: Porphyrin-containing compound metabolism. Proteins placed by automatic annotation (unreviewed entries).

Sub-pathway: 5-aminolevulinate from L-glutamyl-tRNA(Glu)
Step 1 of 2: glutamyl-tRNA reductase (EC 1.2.1.70). Genes: hemA (DIR46_13325, A0A2S2DIU2)
  (S)-4-amino-5-oxopentanoate + tRNA(Glu) + NADP(+) = L-glutamyl-tRNA(Glu) + NADPH + H(+) [RHEA:12344]
Step 2 of 2: glutamate-1-semialdehyde 2,1-aminomutase (EC 5.4.3.8). Genes: hemL (DIR46_17200, A0A2S2DL07)
  (S)-4-amino-5-oxopentanoate = 5-aminolevulinate [RHEA:14265]

Sub-pathway: coproporphyrinogen-III from 5-aminolevulinate
Step 1 of 4: porphobilinogen synthase (EC 4.2.1.24). Genes: DIR46_11735 (A0A2S2DI65)
  2 5-aminolevulinate = porphobilinogen + 2 H2O + H(+) [RHEA:24064]
Step 2 of 4: hydroxymethylbilane synthase (EC 2.5.1.61). Genes: hemC (DIR46_04400, A0A2S2DEG3)
  4 porphobilinogen + H2O = hydroxymethylbilane + 4 NH4(+) [RHEA:13185]
Step 3 of 4: uroporphyrinogen-III synthase (EC 4.2.1.75). Genes: DIR46_04395 (A0A2S2DF84)
  hydroxymethylbilane = uroporphyrinogen III + H2O [RHEA:18965]
Step 4 of 4: uroporphyrinogen decarboxylase (EC 4.1.1.37). Genes: hemE (DIR46_14455, A0A2S2DJG8)
  uroporphyrinogen III + 4 H(+) = coproporphyrinogen III + 4 CO2 [RHEA:19865]

Sub-pathway: protoporphyrinogen-IX from coproporphyrinogen-III (AdoMet route)
Step 1 of 1: coproporphyrinogen dehydrogenase (EC 1.3.98.3). Genes: hemN (DIR46_23440, A0A2S2DSP7)
  coproporphyrinogen III + 2 S-adenosyl-L-methionine = protoporphyrinogen IX + 2 5'-deoxyadenosine + 2 L-methionine + 2 CO2 [RHEA:15425]

Sub-pathway: protoporphyrinogen-IX from coproporphyrinogen-III (O2 route)
Step 1 of 1: coproporphyrinogen oxidase (EC 1.3.3.3). Genes: hemF (DIR46_17940, A0A2S2DLE5)
  coproporphyrinogen III + O2 + 2 H(+) = protoporphyrinogen IX + 2 CO2 + 2 H2O [RHEA:18257]

Sub-pathway: protoporphyrin-IX from protoporphyrinogen-IX
Step 1 of 1. Genes: DIR46_15660 (A0A2S2DK67)
  protoporphyrinogen IX + 3 A = protoporphyrin IX + 3 AH2 [RHEA:62000]
